# Riboflavin metabolism - Paracoccidioides brasiliensis
KEGG pathway pbn00740
Organism: Paracoccidioides brasiliensis (Eukaryotes > Fungi > Ascomycetes > Eurotiomycetes)
Genes are placed on KEGG's reference pathway by orthology. The organism may not use every step.
Class: Metabolism > Metabolism of cofactors and vitamins

[Riboflavin biosynthesis, fungi, GTP => riboflavin/FMN/FAD (module M00911, partly present)]
(1) GTP => 2,5-Diamino-6-(5-phospho-D-ribosylamino)pyrimidin-4(3H)-one. GTP + 4 H2O <=> Formate + 2,5-Diamino-6-(5-phospho-D-ribosylamino)pyrimidin-4(3H)-one + 2 Orthophosphate (R00425, EC 3.5.4.25). Catalysed by GTP cyclohydrolase II: PADG_02130.
(2) 2,5-Diamino-6-(5-phospho-D-ribosylamino)pyrimidin-4(3H)-one => 2,5-Diamino-6-(5-phospho-D-ribitylamino)pyrimidin-4(3H)-one. 2,5-Diamino-6-(5-phospho-D-ribosylamino)pyrimidin-4(3H)-one + NADH + H+ <=> 2,5-Diamino-6-(5-phospho-D-ribitylamino)pyrimidin-4(3H)-one + NAD+ (R09375, EC 1.1.1.302). Catalysed by 2,5-diamino-6-(ribosylamino)-4(3H)-pyrimidinone 5'-phosphate reductase: PADG_00292. Alternatively: 2,5-Diamino-6-(5-phospho-D-ribosylamino)pyrimidin-4(3H)-one + NADPH + H+ <=> 2,5-Diamino-6-(5-phospho-D-ribitylamino)pyrimidin-4(3H)-one + NADP+ (R09376, EC 1.1.1.302). Catalysed by 2,5-diamino-6-(ribosylamino)-4(3H)-pyrimidinone 5'-phosphate reductase: PADG_00292.
(3) 2,5-Diamino-6-(5-phospho-D-ribitylamino)pyrimidin-4(3H)-one => 5-Amino-6-(5'-phospho-D-ribitylamino)uracil. Reaction R09377. No gene is listed for this step.
(4) 5-Amino-6-(5'-phospho-D-ribitylamino)uracil => 5-Amino-6-(1-D-ribitylamino)uracil. Reaction R07280. No gene is listed for this step.
(5) New starting compound: D-Ribulose 5-phosphate => L-3,4-Dihydroxybutan-2-one 4-phosphate. D-Ribulose 5-phosphate <=> L-3,4-Dihydroxybutan-2-one 4-phosphate + Formate (R07281, EC 4.1.99.12). Catalysed by 3,4-dihydroxy 2-butanone 4-phosphate synthase: PADG_04833.
(6) 5-Amino-6-(1-D-ribitylamino)uracil + L-3,4-Dihydroxybutan-2-one 4-phosphate => 6,7-Dimethyl-8-(D-ribityl)lumazine. 5-Amino-6-(1-D-ribitylamino)uracil + L-3,4-Dihydroxybutan-2-one 4-phosphate <=> 6,7-Dimethyl-8-(D-ribityl)lumazine + 2 H2O + Orthophosphate (R04457, EC 2.5.1.78). Catalysed by 6,7-dimethyl-8-ribityllumazine synthase: PADG_03983.
(7) 6,7-Dimethyl-8-(D-ribityl)lumazine => Riboflavin. 2 6,7-Dimethyl-8-(D-ribityl)lumazine <=> Riboflavin + 5-Amino-6-(1-D-ribitylamino)uracil (R00066, EC 2.5.1.9). Catalysed by riboflavin synthase: PADG_00607.
(8) Riboflavin => FMN. ATP + Riboflavin <=> ADP + FMN (R00549, EC 2.7.1.26). Catalysed by riboflavin kinase: PADG_03801.
(9) FMN => FAD. ATP + FMN <=> Diphosphate + FAD (R00161, EC 2.7.7.2). Catalysed by FAD synthetase: PADG_03460.

[Further reactions]
  FMN => Riboflavin. FMN + H2O <=> Riboflavin + Orthophosphate (R00548, EC 3.1.3.2). Catalysed by acid phosphatase: PADG_06604.
  Dimethylallyl diphosphate => Dimethylallyl phosphate. Dimethylallyl diphosphate + H2O <=> Dimethylallyl phosphate + Orthophosphate (R12896, EC 3.6.1.-). Catalysed by ADP-ribose diphosphatase: PADG_02183.
